A KEGG organism pathway
Organism: Manis javanica (Malayan pangolin) (Eukaryotes > Animals > Mammals > Pholidota)
Derived from the reference map by orthology, which does not show that the pathway is active here.

Reaction sequence 1
Step 1: [Protein]-L-serine => (Xyl)1 (Ser)1. UDP-D-xylose + [Protein]-L-serine <=> UDP + G00154 (R05925, EC 2.4.2.26). Catalysed by protein xylosyltransferase: XYLT2 (108384407), XYLT1 (108405106).
Step 2: (Xyl)1 (Ser)1 => (Gal)1 (Xyl)1 (Ser)1. UDP-D-galactose + G00154 <=> UDP + G00155 (R05926, EC 2.4.1.133). Catalysed by xylosylprotein 4-beta-galactosyltransferase: B4GALT7 (108387396).
Step 3: (Gal)1 (Xyl)1 (Ser)1 => (Gal)2 (Xyl)1 (Ser)1. UDP-D-galactose + G00155 <=> UDP + G00156 (R05927, EC 2.4.1.134). Catalysed by galactosylxylosylprotein 3-beta-galactosyltransferase: B3GALT6 (108409072).
Step 4: (Gal)2 (Xyl)1 (Ser)1 => (Gal)2 (GlcA)1 (Xyl)1 (Ser)1. UDP-D-glucuronate + G00156 <=> UDP + G00157 (R05928, EC 2.4.1.135). Catalysed by galactosylgalactosylxylosylprotein 3-beta-glucuronosyltransferase 3: B3GAT3 (108393625).

Reaction sequence 2
Step 1: (Gal)2 (GlcA)1 (Xyl)1 (Ser)1 => (Gal)2 (GlcA)1 (GlcNAc)1 (Xyl)1 (Ser)1. UDP-N-acetyl-D-glucosamine + G00157 <=> UDP + G00162 (R05930, EC 2.4.1.223). Catalysed by alpha-1,4-N-acetylglucosaminyltransferase EXTL2: EXTL2 (108407604); alpha-1,4-N-acetylglucosaminyltransferase EXTL3: EXTL3 (108391555).
Step 2: (Gal)2 (GlcA)1 (GlcNAc)1 (Xyl)1 (Ser)1 => (Gal)2 (GlcA)2 (GlcNAc)1 (Xyl)1 (Ser)1. UDP-D-glucuronate + G00162 <=> UDP + G00163 (R05935, EC 2.4.1.225). Catalysed by glucuronyl/N-acetylglucosaminyl transferase EXT1: EXT1 (108399086); glucuronyl/N-acetylglucosaminyl transferase EXT2: EXT2 (108394755).
Step 3: (Gal)2 (GlcA)2 (GlcNAc)1 (Xyl)1 (Ser)1 => (Gal)2 (GlcA)2 (GlcNAc)2 (Xyl)1 (Ser)1. UDP-N-acetyl-D-glucosamine + G00163 <=> UDP + G00164 (R05936, EC 2.4.1.224). Catalysed by alpha-1,4-N-acetylglucosaminyltransferase EXTL1: EXTL1 (108398779); alpha-1,4-N-acetylglucosaminyltransferase EXTL3: EXTL3.

Further reactions
  G00164 + UDP-D-glucuronate <=> G00165 + UDP (R10138, EC 2.4.1.225). Catalysed by glucuronyl/N-acetylglucosaminyl transferase EXT1: EXT1; glucuronyl/N-acetylglucosaminyl transferase EXT2: EXT2.
  G00165 + UDP-N-acetyl-D-glucosamine <=> G13062 + UDP (R10139, EC 2.4.1.224). Catalysed by glucuronyl/N-acetylglucosaminyl transferase EXT1: EXT1; glucuronyl/N-acetylglucosaminyl transferase EXT2: EXT2.

Other genes on the map
  HS3ST1 (108408657): heparan sulfate glucosamine 3-O-sulfotransferase 1 [K01024; EC 2.8.2.23]
  GLCE (108397133): D-glucuronyl C5-epimerase [K01793; EC 5.1.3.17]
  HS2ST1 (108403984): heparan sulfate 2-O-sulfotransferase HS2ST1 [K02513; EC 2.8.2.-]
  HS6ST1 (108384911): heparan sulfate 6-O-sulfotransferase HS6ST1 [K02514; EC 2.8.2.-]
  NDST1 (108406142): bifunctional heparan sulfate N-deacetylase/N-sulfotransferase 1 isoform X1 [K02576; EC 3.5.1.-, 2.8.2.8]
  NDST2 (108398756): bifunctional heparan sulfate N-deacetylase/N-sulfotransferase 2 isoform X2 [K02577; EC 3.5.1.-, 2.8.2.8]
  108384227: heparan sulfate N-deacetylase/N-sulfotransferase NDST3 [K02578; EC 3.5.1.-, 2.8.2.8]
  NDST3 (108408148): bifunctional heparan sulfate N-deacetylase/N-sulfotransferase 3 [K02578; EC 3.5.1.-, 2.8.2.8]
  108399254: bifunctional heparan sulfate N-deacetylase/N-sulfotransferase 4 [K02579; EC 3.5.1.-, 2.8.2.8]
  HS3ST2 (108395381): heparan sulfate glucosamine 3-O-sulfotransferase 2 [K07808; EC 2.8.2.29]
  HS3ST3B1 (108385365): heparan sulfate glucosamine 3-O-sulfotransferase 3B1 isoform X1 [K07809; EC 2.8.2.30]
  HS3ST3A1 (140849017): [heparan sulfate]-glucosamine 3-sulfotransferase 3 [K07809; EC 2.8.2.30]
  HS6ST2 (108395428): heparan sulfate 6-O-sulfotransferase HS6ST2 [K08102; EC 2.8.2.-]
  HS6ST3 (108401752): heparan sulfate 6-O-sulfotransferase HS6ST3 [K08103; EC 2.8.2.-]
  HS3ST5 (108385755): heparan sulfate glucosamine 3-O-sulfotransferase 5 [K08104; EC 2.8.2.23]

Name of this pathway: Glycosaminoglycan biosynthesis - heparan sulfate / heparin - Manis javanica (Malayan pangolin)
KEGG pathway mjv00534
Class: Metabolism > Glycan biosynthesis and metabolism

Modules complete in this genome
  Glycosaminoglycan biosynthesis, linkage tetrasaccharide (M00057)
  Glycosaminoglycan biosynthesis, heparan sulfate backbone (M00059)
